# Sulfur metabolism - Aureibacter tunicatorum
KEGG pathway atk00920
Organism: Aureibacter tunicatorum (Prokaryotes > Bacteria > Bacteroidota > Aureibacter)
The steps and any description are KEGG's general ones. This genome's genes are matched to them by orthology.
Class: Metabolism > Energy metabolism

Cysteine biosynthesis, serine => cysteine (module M00021, complete in this genome)
(1) L-Serine => O-Acetyl-L-serine. L-Serine + Acetyl-CoA <=> O-Acetyl-L-serine + CoA (R00586, EC 2.3.1.30). Catalysed by serine O-acetyltransferase: AUTU_34460, AUTU_38810.
(2) O-Acetyl-L-serine + Hydrogen sulfide => L-Cysteine. O-Acetyl-L-serine + Hydrogen sulfide <=> L-Cysteine + Acetate (R00897, EC 2.5.1.47). Catalysed by cysteine synthase: cysK (AUTU_00340).

Assimilatory sulfate reduction, sulfate => H2S (module M00176, partly present)
(1) Sulfate <=> Adenylyl sulfate. ATP + Sulfate <=> Diphosphate + Adenylyl sulfate (R00529, EC 2.7.7.4). Catalysed by sulfate adenylyltransferase subunit 1: cysN (AUTU_34350); sulfate adenylyltransferase subunit 2: cysD_2 (AUTU_34360).
(2) Adenylyl sulfate => 3'-Phosphoadenylyl sulfate. ATP + Adenylyl sulfate <=> ADP + 3'-Phosphoadenylyl sulfate (R00509, EC 2.7.1.25). Catalysed by adenylylsulfate kinase: cysC (AUTU_34370).
(3) 3'-Phosphoadenylyl sulfate => Sulfite. Thioredoxin + 3'-Phosphoadenylyl sulfate <=> Thioredoxin disulfide + Sulfite + Adenosine 3',5'-bisphosphate (R02021, EC 1.8.4.8). Catalysed by phosphoadenosine phosphosulfate reductase: AUTU_11500.
(4) Sulfite <=> Hydrogen sulfide. Reaction R00858 or R00859. No gene is listed for this step.

Further reactions
3'-Phosphoadenylyl sulfate => Adenylyl sulfate. 3'-Phosphoadenylyl sulfate + H2O <=> Adenylyl sulfate + Orthophosphate (R00508, EC 3.1.3.7). Catalysed by 3'(2'), 5'-bisphosphate nucleotidase: AUTU_34380; bifunctional oligoribonuclease and PAP phosphatase NrnA: fjo19 (AUTU_10620).
O-Succinyl-L-homoserine + Hydrogen sulfide => Succinate + L-Homocysteine. O-Succinyl-L-homoserine + Hydrogen sulfide <=> L-Homocysteine + Succinate (R01288, EC 2.5.1.-). Catalysed by O-succinylhomoserine sulfhydrylase: metZ (AUTU_47340).
Thiosulfate => Sulfite. Thiosulfate + Cyanide ion <=> Sulfite + Thiocyanate (R01931, EC 2.8.1.1). Catalysed by thiosulfate sulfurtransferase: AUTU_12600.
L-Homoserine => O-Succinyl-L-homoserine. Succinyl-CoA + L-Homoserine <=> CoA + O-Succinyl-L-homoserine (R01777, EC 2.3.1.46). Catalysed by homoserine O-acetyltransferase/O-succinyltransferase: metX (AUTU_02260).

Modules complete in this genome
Cysteine biosynthesis, serine => cysteine (M00021)
